# Setx
Organism: Rattus norvegicus (translated from human by orthology)
Evidence: text mining, prediction, high-throughput screens or automatic expansion of pathway diagrams; not curated as such by hand
Identifier: A0A8I5ZYQ6

Text-mined or predicted regulation:
Transcription factors without a cited paper, each regulates transcription of Setx: A0A8I5ZMQ8, Ets1, Fos, Foxa1, Gata2, Gata3, Hnf4a, Tfap2c [PAZAR, DoRothEA confidence D]; A0A8I5ZPH2, A6JL80, Bach2, Foxp1, Nfatc1 [ReMap, DoRothEA confidence D]; Egr1 [ENCODE-proximal, JASPAR, PAZAR, DoRothEA confidence C]